# Histidine metabolism - Acidiphilium cryptum
KEGG pathway acr00340
Organism: Acidiphilium cryptum (Prokaryotes > Bacteria > Alphaproteobacteria > Acidiphilium)
Projected from a reference pathway through KEGG orthologs, so not all of it need apply to this organism.
Class: Metabolism > Amino acid metabolism

Histidine biosynthesis, PRPP => histidine (module M00026, complete in this genome)
(1) 5-Phospho-alpha-D-ribose 1-diphosphate <=> 1-(5-Phospho-D-ribosyl)-ATP. 1-(5-Phospho-D-ribosyl)-ATP + Diphosphate <=> ATP + 5-Phospho-alpha-D-ribose 1-diphosphate (R01071, EC 2.4.2.17). Catalysed by ATP phosphoribosyltransferase: Acry_2694; ATP phosphoribosyltransferase regulatory subunit: Acry_2785.
(2) 1-(5-Phospho-D-ribosyl)-ATP => Phosphoribosyl-AMP. 1-(5-Phospho-D-ribosyl)-ATP + H2O <=> Phosphoribosyl-AMP + Diphosphate (R04035, EC 3.6.1.31). Catalysed by phosphoribosyl-ATP pyrophosphohydrolase: Acry_1418.
(3) Phosphoribosyl-AMP => 5-(5-Phospho-D-ribosylaminoformimino)-1-(5-phosphoribosyl)-imidazole-4-carboxamide. Phosphoribosyl-AMP + H2O <=> 5-(5-Phospho-D-ribosylaminoformimino)-1-(5-phosphoribosyl)-imidazole-4-carboxamide (R04037, EC 3.5.4.19). Catalysed by phosphoribosyl-AMP cyclohydrolase: Acry_2265.
(4) 5-(5-Phospho-D-ribosylaminoformimino)-1-(5-phosphoribosyl)-imidazole-4-carboxamide <=> N-(5'-Phospho-D-1'-ribulosylformimino)-5-amino-1-(5''-phospho-D-ribosyl)-4-imidazolecarboxamide (R04640, EC 5.3.1.16). Catalysed by phosphoribosylformimino-5-aminoimidazole carboxamide ribotide isomerase: Acry_1416.
(5) N-(5'-Phospho-D-1'-ribulosylformimino)-5-amino-1-(5''-phospho-D-ribosyl)-4-imidazolecarboxamide => D-erythro-1-(Imidazol-4-yl)glycerol 3-phosphate. N-(5'-Phospho-D-1'-ribulosylformimino)-5-amino-1-(5''-phospho-D-ribosyl)-4-imidazolecarboxamide + L-Glutamine <=> D-erythro-1-(Imidazol-4-yl)glycerol 3-phosphate + 1-(5'-Phosphoribosyl)-5-amino-4-imidazolecarboxamide + L-Glutamate (R04558, EC 4.3.2.10). Catalysed by imidazole glycerol-phosphate synthase subunit HisF: Acry_1417; imidazole glycerol-phosphate synthase subunit HisH: Acry_1414.
(6) D-erythro-1-(Imidazol-4-yl)glycerol 3-phosphate => 3-(Imidazol-4-yl)-2-oxopropyl phosphate. D-erythro-1-(Imidazol-4-yl)glycerol 3-phosphate <=> 3-(Imidazol-4-yl)-2-oxopropyl phosphate + H2O (R03457, EC 4.2.1.19). Catalysed by imidazoleglycerol-phosphate dehydratase: Acry_1413.
(7) 3-(Imidazol-4-yl)-2-oxopropyl phosphate <=> L-Histidinol phosphate. L-Histidinol phosphate + 2-Oxoglutarate <=> 3-(Imidazol-4-yl)-2-oxopropyl phosphate + L-Glutamate (R03243, EC 2.6.1.9). Catalysed by histidinol-phosphate aminotransferase: Acry_0439.
(8) L-Histidinol phosphate => L-Histidinol. L-Histidinol phosphate + H2O <=> L-Histidinol + Orthophosphate (R03013, EC 3.1.3.15). Catalysed by histidinol-phosphatase: Acry_0645.
(9) L-Histidinol => L-Histidinal. L-Histidinol + NAD+ <=> L-Histidinal + NADH + H+ (R03012, EC 1.1.1.23). Catalysed by histidinol dehydrogenase: Acry_2693.
(10) L-Histidinal => L-Histidine. L-Histidinal + H2O + NAD+ <=> L-Histidine + NADH + H+ (R01163, EC 1.1.1.23). Catalysed by histidinol dehydrogenase: Acry_2693.

Histidine degradation, histidine => N-formiminoglutamate => glutamate (module M00045, complete in this genome)
(1) L-Histidine => Urocanate. L-Histidine <=> Urocanate + Ammonia (R01168, EC 4.3.1.3). Catalysed by histidine ammonia-lyase: Acry_1747.
(2) Urocanate => 4-Imidazolone-5-propanoate. 4-Imidazolone-5-propanoate <=> Urocanate + H2O (R02914, EC 4.2.1.49). Catalysed by urocanate hydratase: Acry_1749.
(3) 4-Imidazolone-5-propanoate => N-Formimino-L-glutamate. 4-Imidazolone-5-propanoate + H2O <=> N-Formimino-L-glutamate (R02288, EC 3.5.2.7). Catalysed by imidazolonepropionase: Acry_1746.
(4) N-Formimino-L-glutamate => N-Formyl-L-glutamate. N-Formimino-L-glutamate + H2O <=> N-Formyl-L-glutamate + Ammonia (R02286, EC 3.5.3.13). Catalysed by formimidoylglutamate deiminase: Acry_1745.
(5) N-Formyl-L-glutamate => L-Glutamate. N-Formyl-L-glutamate + H2O <=> Formate + L-Glutamate (R00525, EC 3.5.1.68). Catalysed by N-formylglutamate deformylase: Acry_1748.

Further reactions
* Imidazole-4-acetaldehyde => Imidazole-4-acetate. Imidazole-4-acetaldehyde + NAD+ + H2O <=> Imidazole-4-acetate + NADH + H+ (R04065, EC 1.2.1.3). Catalysed by aldehyde dehydrogenase (NAD+): Acry_1254.
* N-Methylhistamine => Methylimidazole acetaldehyde. N-Methylhistamine + H2O + Oxygen <=> Methylimidazole acetaldehyde + Ammonia + Hydrogen peroxide (R04674, EC 1.4.3.4). Catalysed by monoamine oxidase: Acry_1970.

Modules complete in this genome
* Histidine biosynthesis, PRPP => histidine (M00026)
* Histidine degradation, histidine => N-formiminoglutamate => glutamate (M00045)
